# Solute transport > carrier-mediated transport > CPA superfamily > CPA-1 family > proton:cation antiporter (NHX)

Organism: Eucalyptus grandis
Source: MapMan bin assignment (PLAZA 5.0)

Genes assigned to this bin (8):
- Eucgr.E04241
- LOC104415033 (sodium/hydrogen exchanger 2)
- LOC104415527 (sodium/hydrogen exchanger 1)
- LOC104425640 (sodium/hydrogen exchanger 2)
- LOC104430916 (sodium/hydrogen exchanger 2)
- LOC104445788 (sodium/hydrogen exchanger 6)
- LOC104451304 (sodium/hydrogen exchanger 4)
- LOC104456830 (sodium/hydrogen exchanger 2)

Identifier: 24.2.8.1.1
Parent bin: Solute transport > carrier-mediated transport > CPA superfamily > CPA-1 family
